Malonyl-CoA biosynthesis in Methylophaga muralis

Class: Lipid metabolism. Proteins placed by automatic annotation (unreviewed entries).

Sub-pathway: malonyl-CoA from acetyl-CoA
Step 1 of 1: biotin carboxylase (EC 6.3.4.14). Genes: cfiB (A9E74_01391, A0A1E3GU06), accC (A9E74_00141, A0A1E3GVR8)
  N(6)-biotinyl-L-lysyl-[protein] + hydrogencarbonate + ATP = N(6)-carboxybiotinyl-L-lysyl-[protein] + ADP + phosphate + H(+) [RHEA:13501]
Step 1 of 1: acetyl-CoA carboxytransferase (EC 2.1.3.15). Genes: accA (A9E74_01935, A0A1E3GQQ0), accD (A9E74_00555, A0A1E3GWK7)
  N(6)-carboxybiotinyl-L-lysyl-[protein] + acetyl-CoA = N(6)-biotinyl-L-lysyl-[protein] + malonyl-CoA [RHEA:54728]
